Taurine biosynthesis in Pampusana beccarii

Class: Organosulfur biosynthesis. Proteins placed by automatic annotation (unreviewed entries).

Sub-pathway: hypotaurine from L-cysteine
Step 1 of 2: cysteine dioxygenase (EC 1.13.11.20). Genes: Cdo1 (ALOBEC_R11554, A0A7L4FTD0)
  L-cysteine + O2 = 3-sulfino-L-alanine + H(+) [RHEA:20441]
